Carbon fixation pathways in prokaryotes - Stenotrophomonas cyclobalanopsidis
KEGG pathway scyc00720
Organism: Stenotrophomonas cyclobalanopsidis (Prokaryotes > Bacteria > other Gammaproteobacteria > Stenotrophomonas)
Genes are placed on KEGG's reference pathway by orthology. The organism may not use every step.
Only part of this genome's gene assignments is listed here.
Class: Metabolism > Energy metabolism

Carbon fixation is an important pathway for autotrophs living in various environments. Plants and cyanobacteria fix CO2 as organic compounds using solar energy mainly by the reductive pentose phosphate cycle (also called Calvin cycle, Calvin-Benson cycle, or Calvin-Benson-Bassham cycle). There are, at least, five additional carbon fixation pathways known to exist in autotrophic bacteria and archaea, which differ in reducing compounds, energy source, and oxygen sensitivity of enzymes. (i) The reductive citric acid cycle (Arnon-Buchanan cycle) is found in microaerophiles and anaerobes, such as green sulfur bacteria. In one complete turn of this cycle, four molecules of CO2 are fixed by the enzymes that are sensitive to oxygen, resulting in the production of one molecule of oxaloacetate, which is itself an intermediate of the cycle. (ii) The reductive acetyl-CoA pathway (Wood-Ljungdahl pathway) is found in strictly anaerobic bacteria and archaea (Proteobacteria, Planctomycetes, Spirochaetes, and Euryarchaeota), some of which are methane-forming. A bifunctional enzyme, carbon monoxide dehydrogenase/acetyl-CoA synthase, catalyzes the reactions from CO2 to CO and from CO2 to a methyl group, and then to generate acetyl-CoA. (iii) The 3-hydroxypropionate bicycle is found in some green non-sulphur bacteria of the family Chloroflexaceae. In one complete turn of this bicycle, three molecules of bicarbonate are converted into one molecule of pyruvate. In addition, this bicycle provides the secondary benefit of useful intermediates for biosynthesis: acetyl-CoA, glyoxylate, and succinyl-CoA. (iv) The hydroxypropionate-hydroxybutyrate cycle is found in aerobic Crenarchaeota, Acidianus, Metallosphaera, and Sulfolobales. Some of the intermediates and the carboxylation reactions are the same as in the 3-hydroxypropionate bicycle. One complete turn of this cycle generates two molecules of acetyl-CoA, one of which is reutilized in the the cycle and the other is removed for cell material biosynthesis. (v) The dicarboxylate-hydroxybutyrate cycle was named after its intermediates: succinate (a kind of dicarboxylate) and hydroxybutyrate. This cycle has been found only in Ignicoccus hospitals, a strictly anaerobic hyperthermophilic archaea. Recent genome study suggests that this cycle may exist in Desulfurococcales (to which Ignicoccus belongs) and Thermoproteales (a taxon close to the origin of archaea). The first half of the cycle, from acetyl-CoA to succinate-CoA, corresponds to the reductive citric acid cycle and the latter half of the cycle, from succinate-CoA to two molecules of acetyl-CoA, corresponds to the hydroxypropionate-hydroxybutyrate cycle.

## Reactions
* Acetyl-CoA => Malonyl-CoA. ATP + Acetyl-CoA + HCO3- <=> ADP + Orthophosphate + Malonyl-CoA (R00742, EC 6.4.1.2). Catalysed by acetyl-CoA carboxylase, biotin carboxylase subunit: accC (AB1723_12930); acetyl-CoA carboxylase carboxyl transferase subunit beta: accD (AB1723_08840); acetyl-CoA carboxylase biotin carboxyl carrier protein: accB (AB1723_12925).
* Succinate <=> Fumarate. Quinone + Succinate <=> Hydroquinone + Fumarate (R02164, EC 1.3.5.1). Catalysed by succinate dehydrogenase flavoprotein subunit: sdhA (AB1723_03760); succinate dehydrogenase cytochrome b subunit: sdhC (AB1723_03750); succinate dehydrogenase membrane anchor subunit: sdhD (AB1723_03755).
* Fumarate <=> (S)-Malate. (S)-Malate <=> Fumarate + H2O (R01082, EC 4.2.1.2). Catalysed by fumarate hydratase, class I: AB1723_07915.
* Acetoacetyl-CoA => Acetyl-CoA. 2 Acetyl-CoA <=> CoA + Acetoacetyl-CoA (R00238, EC 2.3.1.9). Catalysed by acetyl-CoA C-acetyltransferase: AB1723_16085.
* Phosphoenolpyruvate => Oxaloacetate. Orthophosphate + Oxaloacetate <=> H2O + Phosphoenolpyruvate + CO2 (R00345, EC 4.1.1.31). Catalysed by phosphoenolpyruvate carboxylase: ppc (AB1723_18785).
* Succinate => Succinyl-CoA. ATP + Succinate + CoA <=> ADP + Orthophosphate + Succinyl-CoA (R00405, EC 6.2.1.5). Catalysed by succinyl-CoA synthetase alpha subunit: sucD (AB1723_10640); succinyl-CoA synthetase beta subunit: sucC (AB1723_10645).
* Isocitrate => cis-Aconitate. Isocitrate <=> cis-Aconitate + H2O (R01900, EC 4.2.1.3). Catalysed by aconitate hydratase 2 / 2-methylisocitrate dehydratase: acnB (AB1723_05105); aconitate hydratase A / 2-methylisocitrate dehydratase: acnA (AB1723_05070).
* cis-Aconitate => Citrate. Citrate <=> cis-Aconitate + H2O (R01325, EC 4.2.1.3). Catalysed by aconitate hydratase 2 / 2-methylisocitrate dehydratase: acnB; aconitate hydratase A / 2-methylisocitrate dehydratase: acnA.
* 10-Formyltetrahydrofolate => 5,10-Methenyltetrahydrofolate. 5,10-Methenyltetrahydrofolate + H2O <=> 10-Formyltetrahydrofolate + H+ (R01655, EC 3.5.4.9). Catalysed by methylenetetrahydrofolate dehydrogenase (NADP+) / methenyltetrahydrofolate cyclohydrolase: folD (AB1723_04425).
* 5,10-Methenyltetrahydrofolate => 5,10-Methylenetetrahydrofolate. 5,10-Methylenetetrahydrofolate + NADP+ <=> 5,10-Methenyltetrahydrofolate + NADPH (R01220, EC 1.5.1.5). Catalysed by methylenetetrahydrofolate dehydrogenase (NADP+) / methenyltetrahydrofolate cyclohydrolase: folD.
* Acetate => Acetyl-CoA. ATP + Acetate + CoA <=> AMP + Diphosphate + Acetyl-CoA (R00235, EC 6.2.1.1). Catalysed by acetyl-CoA synthetase: AB1723_13950.
